Cofactor and Prosthetic Group Biosynthesis in Arenibacter latericius DSM 15913
Subsystem of EMBL GEMs Arenibacter latericius DSM 15913, a genome-scale metabolic model of Arenibacter latericius DSM 15913. It holds 116 reactions and 97 genes.
The model file names no subsystems; reactions are grouped by the subsystem or pathway that their identifiers have in BiGG, VMH, KEGG or MetaCyc, so a group may be only a fragment of its pathway.

1. 4-amino-4-deoxychorismate synthase (ADCS), EC 2.6.1.85
   Chorismate + L-Glutamine → 4-amino-4-deoxychorismate + L-Glutamate  (cytosol)
   Genes: WP_026811393.1 and WP_026811637.1

2. 4-aminobenzoate synthase (ADCL), EC 4.1.3.38
   4-amino-4-deoxychorismate → 4-Aminobenzoate + H+ + Pyruvate  (cytosol)
   Genes: WP_026810708.1

3. Dihydropteroate synthase (DHPS2), EC 2.5.1.15
   4-Aminobenzoate + 6-hydroxymethyl-dihydropterin pyrophosphate → Dihydropteroate + Diphosphate  (cytosol)
   Genes: WP_026811617.1

4. Dihydrofolate synthase (DHFS), EC 6.3.2.17
   ATP + Dihydropteroate + L-Glutamate → ADP + 7,8-Dihydrofolate + H+ + Phosphate  (cytosol)
   Genes: WP_026811173.1 or WP_026811617.1

5. Dihydrofolate reductase (DHFR), EC 1.5.1.3
   7,8-Dihydrofolate + H+ + Nicotinamide adenine dinucleotide phosphate - reduced ⇌ Nicotinamide adenine dinucleotide phosphate + 5,6,7,8-Tetrahydrofolate  (cytosol)
   Genes: WP_026808520.1

6. 1-deoxy-D-xylulose 5-phosphate synthase (DXPS), EC 2.2.1.7
   Glyceraldehyde 3-phosphate + H+ + Pyruvate → CO2 + 1-deoxy-D-xylulose 5-phosphate  (cytosol)
   Genes: WP_026809343.1

7. Pyridoxine 5'-phosphate synthase (PDX5PS)
   1-deoxy-D-xylulose 5-phosphate + Nicotinamide adenine dinucleotide + O-Phospho-4-hydroxy-L-threonine → CO2 + H+ + 2 H2O + Nicotinamide adenine dinucleotide - reduced + Pyridoxine 5'-phosphate + Phosphate  (cytosol)
   Genes: WP_026808529.1 and WP_026808786.1

8. Pyridoxine 5'-phosphate oxidase (PDX5POi), EC 1.4.3.5
   O2 + Pyridoxine 5'-phosphate → Hydrogen peroxide + Pyridoxal 5'-phosphate  (cytosol)
   Genes: WP_026809695.1 or WP_026810844.1

9. D-alanine transaminase (ALATA_D2)
   D-Alanine + Pyridoxal 5'-phosphate → Pyridoxamine 5'-phosphate + Pyruvate  (cytosol)
   Genes: WP_026811091.1

10. Hypothetical enyme (HYPOE), EC 3.1.3.74
   H2O + Pyridoxamine 5'-phosphate → Phosphate + Pyridoxamine  (cytosol)

11. Pyridoxamine 5'-phosphate oxidase (PYAM5PO), EC 1.4.3.5
   H2O + O2 + Pyridoxamine 5'-phosphate → Hydrogen peroxide + Ammonium + Pyridoxal 5'-phosphate  (cytosol)
   Genes: WP_026809695.1 or WP_026810844.1

12. Alanine transaminase (ALATA_L2)
   L-Alanine + Pyridoxal 5'-phosphate → Pyridoxamine 5'-phosphate + Pyruvate  (cytosol)
   Genes: WP_026811091.1

13. Pyridoxal 5-phosphate phosphatase (PYDXPP), EC 3.1.3.74
   H2O + Pyridoxal 5'-phosphate → Phosphate + Pyridoxal  (cytosol)
   Genes: WP_026810182.1

14. Pyridoxal kinase (PYDXK), EC 2.7.1.35
   ATP + Pyridoxal → ADP + H+ + Pyridoxal 5'-phosphate  (cytosol)

15. Pyridoxine 5-phosphate phosphatase (PDXPP), EC 3.1.3.74
   H2O + Pyridoxine 5'-phosphate → Phosphate + Pyridoxine  (cytosol)
   Genes: WP_026810182.1

16. Glutamyl-tRNA synthetase (GLUTRS), EC 6.1.1.24
   ATP + L-Glutamate + TRNA (Glu) → AMP + L-Glutamyl-tRNA(Glu) + Diphosphate  (cytosol)
   Genes: WP_026808718.1

17. Glutamyl-tRNA reductase (GLUTRR), EC 1.2.1.70
   L-Glutamyl-tRNA(Glu) + H+ + Nicotinamide adenine dinucleotide phosphate - reduced → L-Glutamate 1-semialdehyde + Nicotinamide adenine dinucleotide phosphate + TRNA (Glu)  (cytosol)
   Genes: WP_026809393.1

18. Glutamate-1-semialdehyde aminotransferase (G1SAT), EC 5.4.3.8
   L-Glutamate 1-semialdehyde ⇌ 5-Amino-4-oxopentanoate  (cytosol)
   Genes: WP_026810462.1 or WP_051254298.1

19. Porphobilinogen synthase (PPBNGS), EC 4.2.1.24
   2 5-Amino-4-oxopentanoate → H+ + 2 H2O + Porphobilinogen  (cytosol)
   Genes: WP_026809400.1

20. Hydroxymethylbilane synthase (HMBS), EC 4.3.1.8
   H2O + 4 Porphobilinogen → Hydroxymethylbilane + 4 Ammonium  (cytosol)
   Genes: WP_034256194.1

21. Uroporphyrinogen-III synthase (UPP3S), EC 4.2.1.75
   Hydroxymethylbilane → H2O + Uroporphyrinogen III  (cytosol)
   Genes: WP_084148711.1

22. Uroporphyrinogen methyltransferase (UPP3MT), EC 2.1.1.107
   2 S-Adenosyl-L-methionine + Uroporphyrinogen III → 2 S-Adenosyl-L-homocysteine + Dihydrosirohydrochlorin + H+  (cytosol)
   Genes: WP_026809320.1 or WP_084148711.1

23. Sirohydrochlorin dehydrogenase (NAD) (SHCHD2), EC 1.3.1.76
   Dihydrosirohydrochlorin + Nicotinamide adenine dinucleotide → H+ + Nicotinamide adenine dinucleotide - reduced + Sirohydrochlorin  (cytosol)
   Genes: WP_026809320.1 or WP_084148711.1

24. Sirohydrochlorin ferrochelatase (SHCHF), EC 4.99.1.4
   Fe2+ + Sirohydrochlorin → 3 H+ + Siroheme  (cytosol)
   Genes: WP_026809320.1 or WP_084148711.1

25. Uroporphyrinogen decarboxylase (uroporphyrinogen III) (UPPDC1), EC 4.1.1.37
   4 H+ + Uroporphyrinogen III → 4 CO2 + Coproporphyrinogen III  (cytosol)
   Genes: WP_026809396.1

26. Coproporphyrinogen oxidase (O2 required) (CPPPGO), EC 1.3.3.3
   Coproporphyrinogen III + 2 H+ + O2 → 2 CO2 + 2 H2O + Protoporphyrinogen IX  (cytosol)
   Genes: WP_026809398.1 or WP_026811227.1

27. Protoporphyrinogen oxidase (aerobic) (PPPGO), EC 1.3.3.4
   1.5 O2 + Protoporphyrinogen IX → 3 H2O + Protoporphyrin  (cytosol)
   Genes: WP_026809383.1 or WP_026810697.1

28. Ferrochelatase (FCLT), EC 4.99.1.1
   Fe2+ + Protoporphyrin → 2 H+ + Protoheme  (cytosol)
   Genes: WP_026809385.1

29. Heme O synthase (HEMEOS), EC 2.5.1.-
   Farnesyl diphosphate + H2O + Protoheme → Heme O + Diphosphate  (cytosol)
   Genes: WP_026810080.1

30. Oxygen Independent coproporphyrinogen-III oxidase (CPPPGO2), EC 1.3.99.22
   2 S-Adenosyl-L-methionine + Coproporphyrinogen III → 2 CO2 + 2 5'-Deoxyadenosine + 2 L-Methionine + Protoporphyrinogen IX  (cytosol)
   Genes: WP_026809314.1

31. 5'-deoxyadenosine nuclosidase (5DOAN)
   5'-Deoxyadenosine + H2O → 5'-deoxyribose + Adenine  (cytosol)

32. O-Phospho-4-hydroxy-L-threonine:2-oxoglutarate aminotransferase (OHPBAT), EC 2.6.1.52
   L-Glutamate + 2-Oxo-3-hydroxy-4-phosphobutanoate ⇌ 2-Oxoglutarate + O-Phospho-4-hydroxy-L-threonine  (cytosol)

33. 2-oxoglutarate decarboxylase (OXGDC2), EC 4.1.1.71
   2-Oxoglutarate + H+ + Thiamine diphosphate → CO2 + Succinate semialdehyde-thiamin diphosphate anion  (cytosol)

34. 2-succinyl-6-hydroxy-2,4-cyclohexadiene 1-carboxylate synthase (SHCHCS2)
   Isochorismate + Succinate semialdehyde-thiamin diphosphate anion → 2-Succinyl-6-hydroxy-2,4-cyclohexadiene-1-carboxylate + Pyruvate + Thiamine diphosphate  (cytosol)
   Genes: WP_026809222.1

35. O-succinylbenzoate-CoA synthase (SUCBZS), EC 4.2.1.113
   2-Succinyl-6-hydroxy-2,4-cyclohexadiene-1-carboxylate → H2O + O-Succinylbenzoate  (cytosol)

36. O-succinylbenzoate-CoA ligase (SUCBZL), EC 6.2.1.26
   ATP + Coenzyme A + O-Succinylbenzoate → AMP + Diphosphate + O-Succinylbenzoyl-CoA  (cytosol)
   Genes: WP_026809277.1

37. Naphthoate synthase (NPHS), EC 4.1.3.36
   O-Succinylbenzoyl-CoA → Coenzyme A + 1,4-Dihydroxy-2-naphthoate  (cytosol)
   Genes: WP_026809723.1

38. 1,4-dihydroxy-2-naphthoate octaprenyltransferase (DHNAOT)
   1,4-Dihydroxy-2-naphthoate + All-trans-Octaprenyl diphosphate → 2-Demethylmenaquinone 8 + CO2 + H+ + Diphosphate  (cytosol)
   Genes: WP_026809218.1

39. S-adenosylmethione:2-demethylmenaquinone methyltransferase (AMMQT8_2)
   2-Demethylmenaquinone 8 + S-Adenosyl-L-methionine → S-Adenosyl-L-homocysteine + H+ + Menaquinone 8  (cytosol)
   Genes: WP_026811728.1

40. 1,4-dihydroxy-2-naphthoate octaprenyltransferase (DHNAOT4), EC 2.5.1.74
   1,4-Dihydroxy-2-naphthoate + H+ + All-trans-Octaprenyl diphosphate → 2-Demethylmenaquinol 8 + CO2 + Diphosphate  (cytosol)
   Genes: WP_026809218.1

41. S-adenosylmethione:2-demthylmenaquinole methyltransferase (menaquinone 8) (AMMQLT8), EC 2.1.1.163
   2-Demethylmenaquinol 8 + S-Adenosyl-L-methionine → S-Adenosyl-L-homocysteine + H+ + Menaquinol 8  (cytosol)
   Genes: WP_026809809.1 or WP_026811711.1 or WP_026811728.1

42. 4-Hydroxy-L-threonine synthase (4HTHRS), EC 4.2.3.1
   H2O + O-Phospho-4-hydroxy-L-threonine → 4-Hydroxy-L-threonine + Phosphate  (cytosol)
   Genes: WP_026810841.1

43. 4-Hydroxy-L-threonine kinase (4HTHRK), EC 2.7.1
   4-Hydroxy-L-threonine + ATP → ADP + H+ + O-Phospho-4-hydroxy-L-threonine  (cytosol)

44. Aspartate 1-decarboxylase (ASP1DC), EC 4.1.1.15
   L-Aspartate + H+ → Beta-Alanine + CO2  (cytosol)
   Genes: WP_026808672.1 or WP_026809647.1

45. Pantothenate synthase (PANTS), EC 6.3.2.1
   Beta-Alanine + ATP + (R)-Pantoate → AMP + H+ + (R)-Pantothenate + Diphosphate  (cytosol)
   Genes: WP_026808673.1

46. Pantothenate kinase (PNTK), EC 2.7.1.33
   ATP + (R)-Pantothenate → D-4'-Phosphopantothenate + ADP + H+  (cytosol)
   Genes: WP_026809005.1 or WP_026809813.1

47. Phosphopantothenate-cysteine ligase (PPNCL2), EC 6.3.2.5
   D-4'-Phosphopantothenate + CTP + L-Cysteine → N-((R)-4-Phosphopantothenoyl)-L-cysteine + CMP + H+ + Diphosphate  (cytosol)
   Genes: WP_026810684.1

48. Phosphopantothenoylcysteine decarboxylase (PPCDC), EC 4.1.1.36
   N-((R)-4-Phosphopantothenoyl)-L-cysteine + H+ → CO2 + Pantetheine 4'-phosphate  (cytosol)
   Genes: WP_026810684.1

49. Pantetheine-phosphate adenylyltransferase (PTPATi), EC 2.7.7.3
   ATP + H+ + Pantetheine 4'-phosphate → Dephospho-CoA + Diphosphate  (cytosol)
   Genes: WP_026811379.1

50. Dephospho-CoA kinase (DPCOAK), EC 2.7.1.24
   ATP + Dephospho-CoA → ADP + Coenzyme A + H+  (cytosol)
   Genes: WP_026810678.1

51. L-aspartate oxidase (ASPO6), EC 1.4.3.16
   L-Aspartate + O2 → H+ + Hydrogen peroxide + Iminoaspartate  (cytosol)

52. Quinolinate synthase (QULNS), EC 2.5.1.72
   Dihydroxyacetone phosphate + Iminoaspartate → 2 H2O + Phosphate + Quinolinate  (cytosol)

53. Nicotinate-nucleotide diphosphorylase (carboxylating) (NNDPR), EC 2.4.2.19
   2 H+ + 5-Phospho-alpha-D-ribose 1-diphosphate + Quinolinate → CO2 + Nicotinate D-ribonucleotide + Diphosphate  (cytosol)
   Genes: WP_026811493.1

54. Biotin synthase (BTS3r), EC 2.8.1.6
   Dethiobiotin + 2 Sulfur ⇌ Biotin + Hydrogen sulfide  (cytosol)

55. Cyclic pyranopterin monophosphate synthase (CPMPS), EC 4.1.99.18
   GTP + H2O → Cyclic pyranopterin monophosphate + Diphosphate  (cytosol)
   Genes: WP_026810742.1 and WP_084148749.1

56. Molybdopterin synthase (MPTS)
   Cyclic pyranopterin monophosphate + Cu2+ + 2 MoaD Protein with thiocarboxylate → 5 H+ + 2 MoaD Protein with carboxylate + Molybdopterin  (cytosol)

57. Molybdopterin synthase sulfurylase (MPTSS)
   ATP + H+ + MoaD Protein with carboxylate → MoaD Protein with bound AMP + Diphosphate  (cytosol)

58. MoaD sulfuration (nadh, assumed) (MOADSUx)
   IscS with bound sulfur + MoaD Protein with bound AMP + Nicotinamide adenine dinucleotide - reduced → AMP + IscS sulfur acceptor protein + MoaD Protein with thiocarboxylate + Nicotinamide adenine dinucleotide  (cytosol)

59. ISC Cysteine desulfuration (ICYSDS)
   L-Cysteine + IscS sulfur acceptor protein → L-Alanine + IscS with bound sulfur  (cytosol)
   Genes: WP_026809052.1

60. Molybdopterin adenylyltransferase (MPTAT), EC 2.7.7.75
   ATP + H+ + Molybdopterin → Adenylated molybdopterin + Diphosphate  (cytosol)
   Genes: WP_026810742.1

61. Bis-molybdenum cofactor synthase (BMOCOS)
   Molybdenum cofactor + Adenylated molybdopterin → AMP + Bis-molybdenum cofactor + Cu2+  (cytosol)
   Genes: WP_026809709.1 or WP_026810745.1

62. Bis-molybdopterin guanine dinucleotide synthase (single GDP) (BMOGDS1)
   Bis-molybdenum cofactor + GTP + H+ → Bis-molybdopterin mono-guanine dinucleotide + Diphosphate  (cytosol)
   Genes: WP_034256313.1

63. Bis-molybdopterin guanine dinucleotide synthase (BMOGDS2)
   Bis-molybdopterin mono-guanine dinucleotide + GTP + H+ → Bis-molybdopterin guanine dinucleotide + Diphosphate  (cytosol)
   Genes: WP_034256313.1

64. Molybdenum cofactor synthase (MOCOS)
   2 H+ + Molybdate + Adenylated molybdopterin → AMP + Cu2+ + H2O + Molybdenum cofactor  (cytosol)
   Genes: WP_026809709.1 or WP_026810745.1

65. 3,4-Dihydroxy-2-butanone-4-phosphate synthase (DB4PS), EC 4.1.99.12
   D-Ribulose 5-phosphate → 3,4-dihydroxy-2-butanone 4-phosphate + Formate + H+  (cytosol)
   Genes: WP_026811653.1

66. Riboflavin synthase (RBFSa), EC 2.5.1.78
   4-(1-D-Ribitylamino)-5-aminouracil + 3,4-dihydroxy-2-butanone 4-phosphate → 6,7-Dimethyl-8-(1-D-ribityl)lumazine + 2 H2O + Phosphate  (cytosol)
   Genes: WP_026808785.1 or WP_026809022.1 or (WP_026808785.1 and WP_026809022.1)

67. Riboflavin synthase (RBFSb), EC 2.5.1.9
   2 6,7-Dimethyl-8-(1-D-ribityl)lumazine → 4-(1-D-Ribitylamino)-5-aminouracil + Riboflavin  (cytosol)
   Genes: WP_026809022.1 or (WP_026808785.1 and WP_026809022.1)

68. Flavin reductase (FLVR), EC 1.5.1.41
   H+ + Nicotinamide adenine dinucleotide phosphate - reduced + Riboflavin → Nicotinamide adenine dinucleotide phosphate + Reduced riboflavin  (cytosol)
   Genes: WP_026811396.1

69. Flavin reductase (NAD) (FLVRx), EC 1.5.1.41
   H+ + Nicotinamide adenine dinucleotide - reduced + Riboflavin → Nicotinamide adenine dinucleotide + Reduced riboflavin  (cytosol)
   Genes: WP_026811396.1

70. Riboflavin kinase (RBFK), EC 2.7.1.26
   ATP + Riboflavin → ADP + FMN + H+  (cytosol)
   Genes: WP_026811553.1

71. FMN adenylyltransferase (FMNAT), EC 2.7.7.2
   ATP + FMN + H+ → Flavin adenine dinucleotide oxidized + Diphosphate  (cytosol)
   Genes: WP_026811553.1

72. FMN reductase (FMNRx), EC 1.5.1.42
   FMN + H+ + Nicotinamide adenine dinucleotide - reduced → Reduced FMN + Nicotinamide adenine dinucleotide  (cytosol)
   Genes: WP_026808957.1

73. Erythrose 4-phosphate dehydrogenase (E4PD), EC 1.2.1.72
   D-Erythrose 4-phosphate + H2O + Nicotinamide adenine dinucleotide ⇌ 4-Phospho-D-erythronate + 2 H+ + Nicotinamide adenine dinucleotide - reduced  (cytosol)
   Genes: WP_026810116.1 or WP_026811350.1

74. Erythronate 4-phosphate (4per) dehydrogenase (PERD), EC 1.1.1.290
   4-Phospho-D-erythronate + Nicotinamide adenine dinucleotide ⇌ H+ + Nicotinamide adenine dinucleotide - reduced + 2-Oxo-3-hydroxy-4-phosphobutanoate  (cytosol)
   Genes: WP_026811560.1

75. GDP diphosphokinase (GDPDPK), EC 2.7.6.5
   ATP + GDP → AMP + H+ + Guanosine 3',5'-bis(diphosphate)  (cytosol)
   Genes: WP_026809038.1 or WP_026809706.1 or WP_026810946.1

76. Guanosine-3',5'-bis(diphosphate) 3'-diphosphatase (PPGPPDP), EC 3.1.7.2
   H2O + Guanosine 3',5'-bis(diphosphate) → GDP + Diphosphate  (cytosol)
   Genes: WP_026809610.1 or WP_026809706.1

77. Glutathione oxidoreductase (GTHOr), EC 1.8.1.7
   Oxidized glutathione + H+ + Nicotinamide adenine dinucleotide phosphate - reduced ⇌ 2 Reduced glutathione + Nicotinamide adenine dinucleotide phosphate  (cytosol)

78. Glutathione hydralase (periplasmic) (GTHRDHpp), EC 3.4.19, 3.4.19.13
   Reduced glutathione + H2O → Cys-Gly + L-Glutamate  (periplasm)
   Genes: WP_026810283.1

79. GTP cyclohydrolase I (GTPCI), EC 3.5.4.16
   GTP + H2O → 2-Amino-4-hydroxy-6-(erythro-1,2,3-trihydroxypropyl)dihydropteridine triphosphate + Formate + H+  (cytosol)
   Genes: WP_026809791.1 or WP_026811604.1

80. Dihydroneopterin triphosphate pyrophosphatase (DNTPPA), EC 3.6.1.67
   2-Amino-4-hydroxy-6-(erythro-1,2,3-trihydroxypropyl)dihydropteridine triphosphate + H2O → Dihydroneopterin monophosphate + H+ + Diphosphate  (cytosol)
   Genes: WP_026808940.1 or WP_026810954.1 or WP_026811593.1

81. Dihydroneopterin monophosphate dephosphorylase (DNMPPA), EC 3.6.1.-
   Dihydroneopterin monophosphate + H2O → Dihydroneopterin + Phosphate  (cytosol)
   Genes: WP_026808940.1 or WP_026810954.1

82. Dihydroneopterin aldolase reversible (DHNPA2r), EC 4.1.2.25
   Dihydroneopterin ⇌ 6-hydroxymethyl dihydropterin + Glycolaldehyde  (cytosol)
   Genes: WP_026810856.1 or WP_026810904.1

83. 6-hydroxymethyl-dihydropterin pyrophosphokinase (HPPK2), EC 2.7.6.3
   6-hydroxymethyl dihydropterin + ATP → 6-hydroxymethyl-dihydropterin pyrophosphate + AMP + H+  (cytosol)

84. GTP cyclohydrolase II (25drapp) (GTPCII2), EC 3.5.4.25
   GTP + 3 H2O → 2,5-Diamino-6-(ribosylamino)-4-(3H)-pyrimidinone 5'-phosphate + Formate + 2 H+ + Diphosphate  (cytosol)
   Genes: WP_026811653.1

85. Diaminohydroxyphosphoribosylaminopryrimidine deaminase (25drapp) (DHPPDA2), EC 3.5.4.26
   2,5-Diamino-6-(ribosylamino)-4-(3H)-pyrimidinone 5'-phosphate + H+ + H2O → 5-Amino-6-(5'-phosphoribosylamino)uracil + Ammonium  (cytosol)
   Genes: WP_026810699.1

86. 5-amino-6-(5-phosphoribosylamino)uracil reductase (APRAUR), EC 1.1.1.193
   5-Amino-6-(5'-phosphoribosylamino)uracil + H+ + Nicotinamide adenine dinucleotide phosphate - reduced → 5-Amino-6-(5'-phosphoribitylamino)uracil + Nicotinamide adenine dinucleotide phosphate  (cytosol)
   Genes: WP_026810699.1 or (WP_026808785.1 and WP_026809022.1)

87. Pyrimidine phosphatase (PMDPHT), EC 3.1.3.-
   5-Amino-6-(5'-phosphoribitylamino)uracil + H2O → 4-(1-D-Ribitylamino)-5-aminouracil + Phosphate  (cytosol)
   Genes: WP_026808785.1 and WP_026809022.1

88. GTP diphosphokinase (GTPDPK), EC 2.7.6.5
   ATP + GTP → AMP + Guanosine 3'-diphosphate 5'-triphosphate + H+  (cytosol)
   Genes: WP_026809038.1 or WP_026810946.1

89. Guanosine 3'-diphosphate 5'-triphosphate 3'-diphosphatase (GDPTPDP), EC 3.1.7.2
   Guanosine 3'-diphosphate 5'-triphosphate + H2O → GTP + Diphosphate  (cytosol)
   Genes: WP_026809610.1 or WP_026809706.1

90. Isochorismate synthase (ICHORS), EC 5.4.4.2
   Chorismate ⇌ Isochorismate  (cytosol)
   Genes: WP_034256150.1

91. Isopentenyl-diphosphate D-isomerase (IPDDI), EC 5.3.3.2
   Isopentenyl diphosphate ⇌ Dimethylallyl diphosphate  (cytosol)
   Genes: WP_026810176.1

92. Dimethylallyltranstransferase (DMATT), EC 2.5.1.1
   Dimethylallyl diphosphate + Isopentenyl diphosphate → Geranyl diphosphate + Diphosphate  (cytosol)
   Genes: WP_026808695.1 or WP_051253980.1

93. Geranyltranstransferase (GRTT), EC 2.5.1.10
   Geranyl diphosphate + Isopentenyl diphosphate → Farnesyl diphosphate + Diphosphate  (cytosol)
   Genes: WP_026808695.1 or WP_051253980.1

94. Octaprenyl pyrophosphate synthase (OCTDPS), EC 2.5.1.90
   Farnesyl diphosphate + 5 Isopentenyl diphosphate → All-trans-Octaprenyl diphosphate + 5 Diphosphate  (cytosol)
   Genes: WP_051253980.1

95. Undecaprenyl diphosphate synthase (UDCPDPS), EC 2.5.1, 2.5.1.31, 2.5.1.
   Farnesyl diphosphate + 8 Isopentenyl diphosphate → 8 Diphosphate + Undecaprenyl diphosphate  (cytosol)
   Genes: WP_026808525.1

96. Lipoyl(octanoyl) transferase (LIPOCT)
   H+ + Octanoyl-ACP (n-C8:0ACP) → Acyl carrier protein + Octanoate (protein bound)  (cytosol)
   Genes: WP_034256496.1

97. Lipoate synthase (LIPOS)
   [4Fe-4S] iron-sulfur cluster + 2 S-Adenosyl-L-methionine + H+ + Nicotinamide adenine dinucleotide + Octanoate (protein bound) → [2Fe-2S] iron-sulfur cluster + 2 5'-Deoxyadenosine + 2 Fe2+ + Lipoate (protein bound) + 2 L-Methionine + Nicotinamide adenine dinucleotide - reduced  (cytosol)
   Genes: WP_026811351.1

98. Biotin synthase (BTS5)
   [2Fe-2S] iron-sulfur cluster + S-Adenosyl-L-methionine + Dethiobiotin → [2Fe-1S] desulfurated iron-sulfur cluster + Biotin + 5'-Deoxyadenosine + H+ + L-Methionine  (cytosol)

99. SUF [2Fe-2S] regeneration (S2FE2SR)
   [2Fe-1S] desulfurated iron-sulfur cluster + ATP + H2O + SufBCD scaffold complex + SufSE with bound sulfur → ADP + 5 H+ + Phosphate + SufBCD with bound [2Fe-2S] cluster + SufSE sulfur acceptor complex  (cytosol)
   Genes: WP_026810670.1 and WP_026810671.1 and WP_026810672.1 and WP_026810673.1 and WP_026810674.1

100. SUF [2Fe-2S] Synthesis II (S2FE2SS2)
   ATP + Flavin adenine dinucleotide reduced + 2 Fe2+ + H2O + SufBCD with bound [2Fe-2S] cluster + 2 SufSE with bound sulfur → ADP + Flavin adenine dinucleotide oxidized + 7 H+ + Phosphate + SufBCD with two bound [2Fe-2S] clusters + 2 SufSE sulfur acceptor complex  (cytosol)

101. SUF [4Fe-4S] Reduction (S4FE4SR)
   Flavin adenine dinucleotide reduced + 2 H+ + SufBCD with two bound [2Fe-2S] clusters → Flavin adenine dinucleotide oxidized + SufBCD with bound [4Fe-4S] cluster  (cytosol)
   Genes: WP_026810670.1 and WP_026810671.1 and WP_026810672.1

102. SUF [4Fe-4S] Transfer (S4FE4ST)
   4 H+ + SufBCD with bound [4Fe-4S] cluster → [4Fe-4S] iron-sulfur cluster + SufBCD scaffold complex  (cytosol)

103. Iron-sulfur cluster damage (peroxide, spontaneous) (FESD1s)
   2 [4Fe-4S] iron-sulfur cluster + 2 H+ + Hydrogen peroxide → 2 [3Fe-4S] damaged iron-sulfur cluster + 2 Fe3+ + 2 H2O  (cytosol)
   Genes: none (spontaneous)

104. Iron-sulfur cluster repair (FESR)
   [3Fe-4S] damaged iron-sulfur cluster + Fe2+ → [4Fe-4S] iron-sulfur cluster  (cytosol)
   Genes: WP_026810145.1

105. SUF Cysteine desulfuration (SCYSDS)
   L-Cysteine + SufSE sulfur acceptor complex → L-Alanine + SufSE with bound sulfur  (cytosol)
   Genes: WP_026810673.1 and WP_026810674.1

106. 3-methyl-2-oxobutanoate hydroxymethyltransferase (MOHMT), EC 2.1.2.11
   3-Methyl-2-oxobutanoate + H2O + 5,10-Methylenetetrahydrofolate → 2-Dehydropantoate + 5,6,7,8-Tetrahydrofolate  (cytosol)
   Genes: WP_026810865.1

107. 2-dehydropantoate 2-reductase (DPR), EC 1.1.1.169
   2-Dehydropantoate + H+ + Nicotinamide adenine dinucleotide phosphate - reduced → Nicotinamide adenine dinucleotide phosphate + (R)-Pantoate  (cytosol)
   Genes: WP_026809239.1

108. NAD diphosphatase (NADDP), EC 3.6.1.9
   H2O + Nicotinamide adenine dinucleotide → AMP + 2 H+ + NMN  (cytosol)
   Genes: WP_026810696.1

109. Nicotinamide-nucleotide adenylyltransferase (NMNAT), EC 2.7.7.18
   ATP + H+ + NMN → Nicotinamide adenine dinucleotide + Diphosphate  (cytosol)
   Genes: WP_026809086.1 or WP_026809348.1

110. NAD kinase (NADK), EC 2.7.1.23
   ATP + Nicotinamide adenine dinucleotide → ADP + H+ + Nicotinamide adenine dinucleotide phosphate  (cytosol)
   Genes: WP_026808527.1

111. NAD synthase (nh3) (NADS1), EC 6.3.1.5
   ATP + Deamino-NAD+ + Ammonium → AMP + H+ + Nicotinamide adenine dinucleotide + Diphosphate  (cytosol)
   Genes: WP_026808466.1

112. Nicotinamidase (NNAM), EC 3.5.1.19
   H2O + Nicotinamide → Nicotinate + Ammonium  (cytosol)

113. Nicotinic acid mononucleotide pyrophosphorylase (NAMNPP), EC 6.3.4.21
   ATP + H2O + Nicotinate + 5-Phospho-alpha-D-ribose 1-diphosphate → ADP + Nicotinate D-ribonucleotide + Phosphate + Diphosphate  (cytosol)
   Genes: WP_026810271.1

114. Octanoate non-lipoylated apo domain ligase (OCTNLL)
   ATP + H+ + Octanoate (n-C8:0) → AMP + Octanoate (protein bound) + Diphosphate  (cytosol)
   Genes: WP_026810343.1

115. Thiamine kinase (TMK), EC 2.7.1.89
   ATP + Thiamin → ADP + H+ + Thiamin monophosphate  (cytosol)

116. Thiamine-phosphate kinase (TMPK), EC 2.7.4.16
   ATP + Thiamin monophosphate → ADP + Thiamine diphosphate  (cytosol)
   Genes: WP_026810667.1

Genes: WP_026810841.1, WP_026810708.1, WP_026811393.1, WP_026811637.1, WP_026811091.1, WP_026809809.1, WP_026811711.1, WP_026811728.1, WP_026810699.1, WP_026808785.1, WP_026809022.1, WP_026808672.1, WP_026809647.1, WP_026809709.1, WP_026810745.1, WP_034256313.1, WP_026810742.1, WP_084148749.1, WP_026809398.1, WP_026811227.1, WP_026809314.1, WP_026811653.1, WP_026808520.1, WP_026811173.1, WP_026811617.1, WP_026809218.1, WP_026810856.1, WP_026810904.1, WP_026808695.1, WP_051253980.1, WP_026808940.1, WP_026810954.1, WP_026811593.1, WP_026810678.1, WP_026809239.1, WP_026809343.1, WP_026810116.1, WP_026811350.1, WP_026809385.1, WP_026810145.1, WP_026811396.1, WP_026811553.1, WP_026808957.1, WP_026810462.1, WP_051254298.1, WP_026809038.1, WP_026809706.1, WP_026810946.1, WP_026809610.1, WP_026809393.1, WP_026808718.1, WP_026810283.1, WP_026809791.1, WP_026811604.1, WP_026810080.1, WP_034256194.1, WP_034256150.1, WP_026809052.1, WP_026810176.1, WP_034256496.1, WP_026811351.1, WP_026810865.1, WP_026810696.1, WP_026808527.1, WP_026808466.1, WP_026810271.1, WP_026809086.1, WP_026809348.1, WP_026811493.1, WP_026809723.1, WP_026810343.1, WP_026808673.1, WP_026809695.1, WP_026810844.1, WP_026808529.1, WP_026808786.1, WP_026810182.1, WP_026811560.1, WP_026809005.1, WP_026809813.1, WP_026809400.1, WP_026810684.1, WP_026809383.1, WP_026810697.1, WP_026811379.1, WP_026810670.1, WP_026810671.1, WP_026810672.1, WP_026810673.1, WP_026810674.1, WP_026809222.1, WP_026809320.1, WP_084148711.1, WP_026809277.1, WP_026810667.1, WP_026808525.1, WP_026809396.1